A KEGG organism pathway
Organism: Sulfurimonas aquatica (Prokaryotes > Bacteria > Campylobacterota > Sulfurimonas)
Genes are placed on KEGG's reference pathway by orthology. The organism may not use every step.

Reactions
* Succinate + Quinone => Fumarate + Hydroquinone. Quinone + Succinate <=> Hydroquinone + Fumarate (R02164, EC 1.3.5.1). Catalysed by succinate dehydrogenase flavoprotein subunit: GJV85_04580; succinate dehydrogenase flavoprotein subunit: sdhA (GJV85_06140); succinate dehydrogenase iron-sulfur subunit: sdhB (GJV85_06135); succinate dehydrogenase cytochrome b subunit: GJV85_06130; succinate dehydrogenase iron-sulfur subunit: GJV85_04585; succinate dehydrogenase subunit C: GJV85_04575.
* Ubiquinone + NADH + H+ => Ubiquinol + NAD+. Ubiquinone + NADH + H+ + 4 H+ <=> Ubiquinol + NAD+ + 4 H+ (R11945, EC 7.1.1.2). Catalysed by NADH-quinone oxidoreductase subunit A: GJV85_02025, GJV85_04540; NADH-quinone oxidoreductase subunit B: GJV85_02030, GJV85_04535; NADH-quinone oxidoreductase subunit C: GJV85_02035; NADH-quinone oxidoreductase subunit D: nuoD (GJV85_02040); NADH-quinone oxidoreductase subunit E: GJV85_02045, GJV85_04525; NADH-quinone oxidoreductase subunit F: nuoF (GJV85_04520); NADH-quinone oxidoreductase subunit G: GJV85_02055, GJV85_04515; NADH-quinone oxidoreductase subunit H: nuoH (GJV85_02060), GJV85_04510; NADH-quinone oxidoreductase subunit I: nuoI (GJV85_02065), GJV85_04505; NADH-quinone oxidoreductase subunit J: GJV85_02070; NADH-quinone oxidoreductase subunit K: nuoK (GJV85_02075), nuoK (GJV85_04495); NADH-quinone oxidoreductase subunit L: nuoL (GJV85_02080), nuoL (GJV85_04490), GJV85_10690; NADH-quinone oxidoreductase subunit M: GJV85_02085, GJV85_04485; NADH-quinone oxidoreductase subunit N: nuoN (GJV85_02090), nuoN (GJV85_04480); NAD(P)H-quinone oxidoreductase subunit 6: GJV85_04500; NADH-quinone oxidoreductase subunit C/D: GJV85_04530.

Other genes on the map
* GJV85_04905: NAD(P)/FAD-dependent oxidoreductase [K03885; EC 1.6.5.9]
* petA (GJV85_11840): ubiquinol-cytochrome c reductase iron-sulfur subunit [K00411; EC 7.1.1.8]
* GJV85_11835: cytochrome bc complex cytochrome b subunit [K00412]
* GJV85_11830: c-type cytochrome [K00413]
* GJV85_12020: hypothetical protein [K02257; EC 2.5.1.141]
* GJV85_12035: cytochrome c oxidase subunit 3 family protein [K02276; EC 7.1.1.9]
* coxB (GJV85_12025): cytochrome c oxidase subunit II [K02275; EC 7.1.1.9]
* ccoN (GJV85_12010): cytochrome-c oxidase, cbb3-type subunit I [K00404; EC 7.1.1.9]
* ccoO (GJV85_12005): cytochrome-c oxidase, cbb3-type subunit II [K00405]
* GJV85_12000: cytochrome c oxidase, cbb3-type, CcoQ subunit [K00407]
* GJV85_11995: c-type cytochrome [K00406]
* GJV85_02715: c-type cytochrome [K08738]
* GJV85_04085: cytochrome C [K08738]
* atpA (GJV85_09120): F0F1 ATP synthase subunit alpha [K02111; EC 7.1.2.2, 7.2.2.1]
* atpD (GJV85_09110): F0F1 ATP synthase subunit beta [K02112; EC 7.1.2.2, 7.2.2.1]
* GJV85_09115: F0F1 ATP synthase subunit gamma [K02115]
* GJV85_09125: F0F1 ATP synthase subunit delta [K02113]
* GJV85_09105: F0F1 ATP synthase subunit epsilon [K02114]
* GJV85_08285: F0F1 ATP synthase subunit A [K02108]
* GJV85_09130: F0F1 ATP synthase subunit B [K02109]
* GJV85_09135: F0F1 ATP synthase subunit B' [K02109]
* GJV85_02595: F0F1 ATP synthase subunit C [K02110]
* GJV85_06955: manganese-dependent inorganic pyrophosphatase [K15986; EC 3.6.1.1]
* GJV85_03000: RNA degradosome polyphosphate kinase [K00937; EC 2.7.4.1]
* ppk2 (GJV85_04935): polyphosphate kinase 2 [K22468; EC 2.7.4.34]
* ppk2 (GJV85_07930): polyphosphate kinase 2 [K22468; EC 2.7.4.34]

Compounds on the reference map, across all species
H2O; ATP; NAD+; NADH; Oxygen; ADP; Orthophosphate; Diphosphate; Succinate; H+; Fumarate; Triphosphate

The pathway described above: Oxidative phosphorylation - Sulfurimonas aquatica
KEGG pathway saqt00190
Class: Metabolism > Energy metabolism

Modules complete in this genome
* Cytochrome c oxidase, cbb3-type (M00156)
* NADH:quinone oxidoreductase, prokaryotes (M00144)
* Cytochrome bc1 complex respiratory unit (M00151)
* F-type ATPase, prokaryotes and chloroplasts (M00157)
